# Nucleotide metabolism > pyrimidines > de novo biosynthesis > dihydroorotate dehydrogenase

Organism: Miscanthus sinensis
Source: MapMan bin assignment (PLAZA 5.0)

Genes assigned to this bin (2):
- Misin11G251500
- Misin12G274300

Identifier: 6.2.1.4
Parent bin: Nucleotide metabolism > pyrimidines > de novo biosynthesis
